Tryptophan metabolism - Virgibacillus dokdonensis
KEGG pathway vpn00380
Organism: Virgibacillus dokdonensis (Prokaryotes > Bacteria > Bacilli > Virgibacillus)
Genes are placed on KEGG's reference pathway by orthology. The organism may not use every step.
Class: Metabolism > Amino acid metabolism

## Reactions
* L-Tryptophan => L-Formylkynurenine. L-Tryptophan + Oxygen <=> L-Formylkynurenine (R00678, EC 1.13.11.11). Catalysed by tryptophan 2,3-dioxygenase: kynA (A21D_02336).
* L-Formylkynurenine => L-Kynurenine. L-Formylkynurenine + H2O <=> Formate + L-Kynurenine (R01959, EC 3.5.1.9). Catalysed by arylformamidase: kynB (A21D_02337).
* 3-Hydroxy-L-kynurenine => 3-Hydroxyanthranilate. 3-Hydroxy-L-kynurenine + H2O <=> 3-Hydroxyanthranilate + L-Alanine (R02668, EC 3.7.1.3). Catalysed by kynureninase: kynU (A21D_02338).
* 3-Hydroxyanthranilate => Cinnavalininate. 2 3-Hydroxyanthranilate + 4 Oxygen <=> Cinnavalininate + 2 Superoxide + 2 Hydrogen peroxide + 2 H+ (R02670, EC 1.11.1.6). Catalysed by catalase: katE (A21D_01786), katA (A21D_02050).
* Indole-3-acetaldehyde => Indole-3-acetate. Indole-3-acetaldehyde + NAD+ + H2O <=> Indole-3-acetate + NADH + H+ (R02678, EC 1.2.1.3). Catalysed by aldehyde dehydrogenase (NAD+): betB (A21D_00382), aldA (A21D_01573), A21D_02305, alkH (A21D_03302).
* (Indol-3-yl)acetamide => Indole-3-acetate. (Indol-3-yl)acetamide + H2O <=> Indole-3-acetate + Ammonia (R03096, EC 3.5.1.4). Catalysed by amidase: nylA (A21D_02210), fmdA_1 (A21D_02452).
* L-Formylkynurenine => Formylanthranilate. L-Formylkynurenine + H2O <=> Formylanthranilate + L-Alanine (R03936, EC 3.7.1.3). Catalysed by kynureninase: kynU.
* Formylanthranilate => Anthranilate. Formylanthranilate + H2O <=> Formate + Anthranilate (R00988, EC 3.5.1.9). Catalysed by arylformamidase: kynB.
* L-Kynurenine => Anthranilate. L-Kynurenine + H2O <=> Anthranilate + L-Alanine (R00987, EC 3.7.1.3). Catalysed by kynureninase: kynU.
* 2-Oxoadipate => Glutaryl-CoA. 2-Oxoadipate + CoA + NAD+ <=> Glutaryl-CoA + CO2 + NADH + H+ (R01933, EC 1.2.1.-). Catalysed by dihydrolipoyl dehydrogenase: pdhD_1 (A21D_01210), pdhD_2 (A21D_03290), pdhD_3 (A21D_03791); 2-oxoglutarate dehydrogenase E2 component (dihydrolipoamide succinyltransferase): odhB (A21D_02618).
* Crotonoyl-CoA => (S)-3-Hydroxybutanoyl-CoA. (S)-3-Hydroxybutanoyl-CoA <=> Crotonoyl-CoA + H2O (R03026, EC 4.2.1.17). Catalysed by enoyl-CoA hydratase: echA8_2 (A21D_00384).
* Acetoacetyl-CoA => Acetyl-CoA. 2 Acetyl-CoA <=> CoA + Acetoacetyl-CoA (R00238, EC 2.3.1.9). Catalysed by acetyl-CoA C-acetyltransferase: thlA_1 (A21D_00476), mmgA (A21D_00968), thlA_2 (A21D_01878).
* 5-Hydroxy-N-formylkynurenine => 5-Hydroxykynurenine. 5-Hydroxy-N-formylkynurenine + H2O <=> 5-Hydroxykynurenine + Formate (R04911, EC 3.5.1.9). Catalysed by arylformamidase: kynB.
* 5-Hydroxyindoleacetaldehyde => 5-Hydroxyindoleacetate. 5-Hydroxyindoleacetaldehyde + NAD+ + H2O <=> 5-Hydroxyindoleacetate + H+ + NADH (R04903, EC 1.2.1.3). Catalysed by aldehyde dehydrogenase (NAD+): betB, aldA, A21D_02305, alkH.
